Histidine metabolism - Chryseobacterium oryzae
KEGG pathway corz00340
Organism: Chryseobacterium oryzae (Prokaryotes > Bacteria > Bacteroidota > Chryseobacterium)
Projected from a reference pathway through KEGG orthologs, so not all of it need apply to this organism.
Class: Metabolism > Amino acid metabolism

Histidine degradation, histidine => N-formiminoglutamate => glutamate (module M00045, complete in this genome):
1. L-Histidine => Urocanate. L-Histidine <=> Urocanate + Ammonia (R01168, EC 4.3.1.3). Catalysed by histidine ammonia-lyase: hutH (MTP08_03045), MTP08_12840.
2. Urocanate => 4-Imidazolone-5-propanoate. 4-Imidazolone-5-propanoate <=> Urocanate + H2O (R02914, EC 4.2.1.49). Catalysed by urocanate hydratase: MTP08_08370.
3. 4-Imidazolone-5-propanoate => N-Formimino-L-glutamate. 4-Imidazolone-5-propanoate + H2O <=> N-Formimino-L-glutamate (R02288, EC 3.5.2.7). Catalysed by imidazolonepropionase: hutI (MTP08_11630).
4. N-Formimino-L-glutamate => N-Formyl-L-glutamate. Reaction R02286. No gene is listed for this step.
5. N-Formyl-L-glutamate => L-Glutamate. Reaction R00525. No gene is listed for this step.
  Alternative to steps 4-5: N-Formimino-L-glutamate => L-Glutamate. N-Formimino-L-glutamate + H2O <=> L-Glutamate + Formamide (R02285, EC 3.5.3.8). Catalysed by formiminoglutamase: hutG (MTP08_11625).

Further reactions:
  Imidazole-4-acetaldehyde => Imidazole-4-acetate. Imidazole-4-acetaldehyde + NAD+ + H2O <=> Imidazole-4-acetate + NADH + H+ (R04065, EC 1.2.1.3). Catalysed by aldehyde dehydrogenase (NAD+): MTP08_04855.

Modules complete in this genome:
  Histidine degradation, histidine => N-formiminoglutamate => glutamate (M00045)
